Histidine biosynthesis in Adlercreutzia equolifaciens DSM 19450

Genome GCF_000478885.1 (Actinomycetota); 10 of 11 orthologous groups present.

- PrsA, Phosphoribosylpyrophosphate synthetase (COG0462; EC 2.7.6.1): AEQU_RS07840 (WP_022740387.1, 321 aa)
  D-ribose 5-phosphate + ATP = 5-phospho-alpha-D-ribose 1-diphosphate + AMP + H(+)
- HisG, ATP phosphoribosyltransferase (COG0040; EC 2.4.2.17): AEQU_RS06820 (WP_070098418.1, 570 aa)
  1-(5-phospho-beta-D-ribosyl)-ATP + diphosphate = 5-phospho-alpha-D-ribose 1-diphosphate + ATP
- HisI2, Phosphoribosyl-ATP pyrophosphohydrolase (COG0140; EC 3.6.1.31): AEQU_RS01135 (WP_022738685.1, 176 aa)
  1-(5-phospho-beta-D-ribosyl)-ATP + H2O = 1-(5-phospho-beta-D-ribosyl)-5'-AMP + diphosphate + H(+)
- HisI1, Phosphoribosyl-AMP cyclohydrolase (COG0139; EC 3.5.4.19): AEQU_RS06765 (WP_022740188.1, 107 aa)
  1-(5-phospho-beta-D-ribosyl)-5'-AMP + H2O = 1-(5-phospho-beta-D-ribosyl)-5-[(5-phospho-beta-D-ribosylamino)methylideneamino]imidazole-4-carboxamide
- HisA, Phosphoribosylformimino-5-aminoimidazole carboxamide ribonucleotide (ProFAR) isomerase (COG0106; EC 5.3.1.16): AEQU_RS06795 (WP_022740194.1, 263 aa)
  1-(5-phospho-beta-D-ribosyl)-5-[(5-phospho-beta-D-ribosylamino)methylideneamino]imidazole-4-carboxamide = 5-[(5-phospho-1-deoxy-D-ribulos-1-ylimino)methylamino]-1-(5-phospho-beta-D-ribosyl)imidazole-4-carboxamide
- HisF, Imidazole glycerol-phosphate, synthase subunit (COG0107; EC 4.3.2.10): AEQU_RS06790 (WP_041714584.1, 254 aa)
  5-[(5-phospho-1-deoxy-D-ribulos-1-ylimino)methylamino]-1-(5-phospho-beta-D-ribosyl)imidazole-4-carboxamide + L-glutamine = D-erythro-1-(imidazol-4-yl)glycerol 3-phosphate + 5-amino-1-(5-phospho-beta-D-ribosyl)imidazole-4-carboxamide + L-glutamate + H(+)
- HisH, Imidazole glycerol-phosphate synthase, glutamine amidotransferase subunit (COG0118; EC 4.3.2.10): AEQU_RS06800 (WP_022740195.1, 234 aa)
  5-[(5-phospho-1-deoxy-D-ribulos-1-ylimino)methylamino]-1-(5-phospho-beta-D-ribosyl)imidazole-4-carboxamide + L-glutamine = D-erythro-1-(imidazol-4-yl)glycerol 3-phosphate + 5-amino-1-(5-phospho-beta-D-ribosyl)imidazole-4-carboxamide + L-glutamate + H(+)
- HisB2, Imidazole glycerol-phosphate dehydratase (COG0131; EC 4.2.1.19): AEQU_RS06805 (WP_022740196.1, 196 aa)
  D-erythro-1-(imidazol-4-yl)glycerol 3-phosphate = 3-(imidazol-4-yl)-2-oxopropyl phosphate + H2O
- HIS2, Histidinol phosphatase, PHP family (COG1387; EC 3.1.3.15): AEQU_RS04200 (WP_022739687.1, 271 aa)
  L-histidinol phosphate + H2O = L-histidinol + phosphate
- HisD, Histidinol dehydrogenase (COG0141; EC 1.1.1.23): AEQU_RS06815 (WP_022740198.1, 453 aa)
  L-histidinol + 2 NAD(+) + H2O = L-histidine + 2 NADH + 3 H(+)
Not found in this genome: HisB1/GmhB (COG0241)
